1-deoxy-D-xylulose 5-phosphate biosynthesis in Pollutimonas thiosulfatoxidans

Class: Metabolic intermediate biosynthesis. Proteins placed by automatic annotation (unreviewed entries).

Sub-pathway: 1-deoxy-D-xylulose 5-phosphate from D-glyceraldehyde 3-phosphate and pyruvate
Step 1 of 1: 1-deoxy-D-xylulose-5-phosphate synthase (EC 2.2.1.7). Genes: dxs (CKA81_07925, A0A451FSQ6)
  D-glyceraldehyde 3-phosphate + pyruvate + H(+) = 1-deoxy-D-xylulose 5-phosphate + CO2 [RHEA:12605]
